Tetrahydrofolate interconversion in Tsukamurella asaccharolytica

Class: One-carbon metabolism. Proteins placed by automatic annotation (unreviewed entries).

Member: glycine hydroxymethyltransferase (EC 2.1.2.1). Genes: glyA (FK529_17795, A0A5C5R718), glyA (FK529_13630, A0A5C5R9M8)
  (6R)-5,10-methylene-5,6,7,8-tetrahydrofolate + glycine + H2O = (6S)-5,6,7,8-tetrahydrofolate + L-serine [RHEA:15481]
Member: methylenetetrahydrofolate reductase (NADH) (EC 1.5.1.54); methylenetetrahydrofolate reductase [NAD(P)H] (EC 1.5.1.20). Genes: metF (FK529_10930, A0A5C5RC16)
  (6S)-5-methyl-5,6,7,8-tetrahydrofolate + NAD(+) = (6R)-5,10-methylene-5,6,7,8-tetrahydrofolate + NADH + H(+) [RHEA:19821]
Member: methylenetetrahydrofolate dehydrogenase (NADP(+)) (EC 1.5.1.5); methenyltetrahydrofolate cyclohydrolase (EC 3.5.4.9). Genes: folD (FK529_11970, A0A5C5R9C3), folD (FK529_01545, A0A5C5RF70)
  (6R)-5,10-methylene-5,6,7,8-tetrahydrofolate + NADP(+) = (6R)-5,10-methenyltetrahydrofolate + NADPH [RHEA:22812]
  (6R)-5,10-methenyltetrahydrofolate + H2O = (6R)-10-formyltetrahydrofolate + H(+) [RHEA:23700]
